One subsystem of Gut microbiome atlas model msp_0462, a genome-scale metabolic model of unclassified Ruminococcaceae (metagenomic species pangenome msp_0462): 16 reactions.
The model file names no subsystems; reactions are grouped by the subsystem or pathway that their identifiers have in BiGG, VMH, KEGG or MetaCyc, so a group may be only a fragment of its pathway.

1. (R)-Mevalonate:NAD+ oxidoreductase (CoA-acetylating), EC 1.1.1.88
   2 NAD + CoA + Mevalonic acid ⇌ 2 NADH + 2 H+ + HMG-CoA  (cytosol)

2. ATP:(R)-5-phosphomevalonate phosphotransferase, EC 2.7.4.2
   ATP + 5-phosphomevalonate ⇌ ADP + 5-diphosphomevalonate  (cytosol)

3. ATP:(R)-5-diphosphomevalonate carboxy-lyase (dehydrating), EC 4.1.1.33
   ATP + 5-diphosphomevalonate → ADP + Phosphate + CO2 + Isopentenyldiphosphate  (cytosol)

4. Isopentenyl-diphosphate delta3-delta2-isomerase, EC 5.3.3.2
   Isopentenyldiphosphate ⇌ DMAPP  (cytosol)

5. Dimethylallyl-diphosphate:isopentenyl-diphosphate, EC 2.5.1.1, 2.5.1.10, 2.5.1.29
   Isopentenyldiphosphate + DMAPP → PPi + Geranyldiphosphate  (cytosol)

6. Geranyl-diphosphate:isopentenyl-diphosphate geranyltrans-transferase, EC 2.5.1.1, 2.5.1.10, 2.5.1.29
   Isopentenyldiphosphate + Geranyldiphosphate → PPi + Farnesyldiphosphate  (cytosol)

7. trans,trans-Farnesyl-diphosphate:isopentenyl-diphosphate, EC 2.5.1.29
   Isopentenyldiphosphate + Farnesyldiphosphate → PPi + Geranylgeranyl diphosphate  (cytosol)

8. Hexaprenyl-pyrophosphate-synthase, EC 2.5.1.83
   3 Isopentenyldiphosphate + Farnesyldiphosphate → 3 PPi + all-trans-Hexaprenyl diphosphate  (cytosol)

9. di-trans,poly-cis-Decaprenyl-diphosphate:isopentenyl-diphosphate, EC 2.5.1.31
   7 Isopentenyldiphosphate + trans,trans,cis-Geranylgeranyl diphosphate → 7 PPi + Bactoprenyl diphosphate  (cytosol)

10. CTP: 2-C-Methyl-D-erythritol 4-phosphate cytidylyltransferase, EC 2.7.7.60
   CTP + 2-C-methyl-D-erythritol4-phosphate ⇌ PPi + 4--cytidine5-diphospho-2-C-methyl-D-erythritol  (cytosol)

11. ATP: 4-(Cytidine 5'-diphospho)-2-C-methyl-D-erythritol, EC 2.7.1.148
   ATP + 4--cytidine5-diphospho-2-C-methyl-D-erythritol ⇌ ADP + 2-phospho-4--cytidine5-diphospho-2-C-methyl-D-erythritol  (cytosol)

12. 2-Phospho-4-(cytidine 5'-diphospho)-2-C-methyl-D-erythritol, EC 4.6.1.12
   CMP + 2-C-methyl-D-erythritol2-4-cyclodiphosphate → 2-phospho-4--cytidine5-diphospho-2-C-methyl-D-erythritol  (cytosol)

13. 1-Deoxy-D-xylulose-5-phosphate isomeroreductase, EC 1.1.1.267
   NADP + 2-C-methyl-D-erythritol4-phosphate ⇌ NADPH + H+ + 1-deoxy-D-xylulose5-phosphate  (cytosol)

14. (E)-4-hydroxy-3-methylbut-2-en-1-yl-diphosphate:oxidized ferredoxinoxidoreductase (hydrating), EC 1.17.7.1
   2-C-methyl-D-erythritol2-4-cyclodiphosphate + 2 Reducedferredoxin ⇌ H2O + 1-Hydroxy-2-methyl-2-butenyl 4-diphosphate + 2 Oxidizedferredoxin  (cytosol)

15. isopentenyl-diphosphate:NAD(P)+ oxidoreductase, EC 1.17.1.2
   NADPH + H+ + 1-Hydroxy-2-methyl-2-butenyl 4-diphosphate → H2O + NADP + Isopentenyldiphosphate  (cytosol)

16. 1-hydroxy-2-methyl-2-(E)-butenyl 4-diphosphate reductase (dmpp), EC 1.17.1.2
   NADH + H+ + 1-Hydroxy-2-methyl-2-butenyl 4-diphosphate → H2O + NAD + DMAPP  (cytosol)

Subsystem: Terpenoid backbone biosynthesis